Organism: Oryza rufipogon
Source: PlantRegMap
Method: promoter scan with the factor's binding motif, no further support

Genes with the motif in their promoter (1259):
EPlORUG00000000015, EPlORUG00000000016, EPlORUG00000000049, EPlORUG00000000092, EPlORUG00000000094, EPlORUG00000000219, EPlORUG00000000289, EPlORUG00000000435, EPlORUG00000000436, EPlORUG00000000444, EPlORUG00000000449, EPlORUG00000000450, EPlORUG00000000475, EPlORUG00000000476, EPlORUG00000000477, EPlORUG00000000500, EPlORUG00000000532, EPlORUG00000000581, EPlORUG00000000585, EPlORUG00000000597, EPlORUG00000000805, EPlORUG00000000884, EPlORUG00000000886, EPlORUG00000000899, EPlORUG00000000935,
EPlORUG00000001003, EPlORUG00000001013, EPlORUG00000001041, EPlORUG00000001079, EPlORUG00000001106, EPlORUG00000001124, EPlORUG00000001138, EPlORUG00000001180, EPlORUG00000001283, EPlORUG00000001288, EPlORUG00000001303, EPlORUG00000001402, EPlORUG00000001424, EPlORUG00000001431, EPlORUG00000001479, EPlORUG00000001585, EPlORUG00000001641, EPlORUG00000001728, EPlORUG00000001747, EPlORUG00000001852, EPlORUG00000001892, EPlORUG00000001908, EPlORUG00000001912, EPlORUG00000002329, EPlORUG00000002366,
EPlORUG00000002391, EPlORUG00000002392, EPlORUG00000002396, EPlORUG00000002397, EPlORUG00000002526, EPlORUG00000002592, EPlORUG00000002616, EPlORUG00000002641, EPlORUG00000002645, EPlORUG00000002647, EPlORUG00000002715, EPlORUG00000002733, EPlORUG00000002741, EPlORUG00000002750, EPlORUG00000002756, EPlORUG00000002797, EPlORUG00000002818, EPlORUG00000002841, EPlORUG00000002863, EPlORUG00000002870, EPlORUG00000002878, EPlORUG00000002913, EPlORUG00000002942, EPlORUG00000002985, EPlORUG00000002989,
EPlORUG00000002993, EPlORUG00000003062, EPlORUG00000003071, EPlORUG00000003072, EPlORUG00000003087, EPlORUG00000003106, EPlORUG00000003148, EPlORUG00000003164, ORUFI01G00570, ORUFI01G00630, ORUFI01G01440, ORUFI01G02080, ORUFI01G02160, ORUFI01G02540, ORUFI01G02680, ORUFI01G02860, ORUFI01G03110, ORUFI01G03350, ORUFI01G03540, ORUFI01G03810, ORUFI01G04520, ORUFI01G04660, ORUFI01G05020, ORUFI01G05430, ORUFI01G05550,
ORUFI01G05700, ORUFI01G05990, ORUFI01G06200, ORUFI01G06220, ORUFI01G06240, ORUFI01G06920, ORUFI01G07020, ORUFI01G07030, ORUFI01G07470, ORUFI01G07910, ORUFI01G08720, ORUFI01G09160, ORUFI01G09280, ORUFI01G09400, ORUFI01G10200, ORUFI01G10420, ORUFI01G10460, ORUFI01G10520, ORUFI01G10900, ORUFI01G11740, ORUFI01G12750, ORUFI01G12790, ORUFI01G13000, ORUFI01G13730, ORUFI01G13900,
ORUFI01G14030, ORUFI01G14400, ORUFI01G14560, ORUFI01G14600, ORUFI01G15200, ORUFI01G15430, ORUFI01G15510, ORUFI01G15870, ORUFI01G16020, ORUFI01G16250, ORUFI01G16390, ORUFI01G16980, ORUFI01G17150, ORUFI01G17330, ORUFI01G17730, ORUFI01G18190, ORUFI01G18260, ORUFI01G18300, ORUFI01G18320, ORUFI01G18830, ORUFI01G18850, ORUFI01G19210, ORUFI01G19450, ORUFI01G19490, ORUFI01G19560,
ORUFI01G19940, ORUFI01G20010, ORUFI01G20510, ORUFI01G20580, ORUFI01G20700, ORUFI01G21080, ORUFI01G21440, ORUFI01G21760, ORUFI01G21770, ORUFI01G21850, ORUFI01G22100, ORUFI01G22770, ORUFI01G23530, ORUFI01G23540, ORUFI01G23650, ORUFI01G23790, ORUFI01G23860, ORUFI01G23870, ORUFI01G23920, ORUFI01G24300, ORUFI01G24590, ORUFI01G25010, ORUFI01G25190, ORUFI01G25640, ORUFI01G25670,
ORUFI01G25690, ORUFI01G26010, ORUFI01G27120, ORUFI01G27670, ORUFI01G27730, ORUFI01G27750, ORUFI01G28870, ORUFI01G30170, ORUFI01G31250, ORUFI01G31610, ORUFI01G31660, ORUFI01G31670, ORUFI01G32390, ORUFI01G33090, ORUFI01G33100, ORUFI01G33420, ORUFI01G33860, ORUFI01G34700, ORUFI01G35010, ORUFI01G35380, ORUFI01G35480, ORUFI01G35560, ORUFI01G36070, ORUFI01G36700, ORUFI01G37030,
ORUFI01G37060, ORUFI01G37090, ORUFI01G38400, ORUFI01G38920, ORUFI01G39460, ORUFI01G39650, ORUFI01G39710, ORUFI01G40130, ORUFI01G40310, ORUFI01G41510, ORUFI01G41940, ORUFI01G42030, ORUFI01G42260, ORUFI01G43240, ORUFI01G43340, ORUFI01G43720, ORUFI01G44430, ORUFI01G44470, ORUFI01G44860, ORUFI01G44910, ORUFI01G45090, ORUFI01G45490, ORUFI01G45800, ORUFI01G45850, ORUFI01G45890,
ORUFI01G46590, ORUFI01G46600, ORUFI01G46860, ORUFI01G46880, ORUFI01G47060, ORUFI01G47100, ORUFI01G47800, ORUFI01G48000, ORUFI01G48020, ORUFI01G48130, ORUFI01G48260, ORUFI01G48320, ORUFI01G48980, ORUFI01G49010, ORUFI01G49020, ORUFI01G49030, ORUFI02G01070, ORUFI02G01150, ORUFI02G01560, ORUFI02G01680, ORUFI02G02050, ORUFI02G02150, ORUFI02G02280, ORUFI02G02360, ORUFI02G02460,
ORUFI02G02710, ORUFI02G03690, ORUFI02G03750, ORUFI02G03920, ORUFI02G04140, ORUFI02G04540, ORUFI02G04580, ORUFI02G05570, ORUFI02G05710, ORUFI02G05750, ORUFI02G06270, ORUFI02G06520, ORUFI02G06720, ORUFI02G06740, ORUFI02G06750, ORUFI02G07040, ORUFI02G07240, ORUFI02G07250, ORUFI02G07420, ORUFI02G07510, ORUFI02G07840, ORUFI02G08120, ORUFI02G09130, ORUFI02G09190, ORUFI02G09930,
ORUFI02G10040, ORUFI02G10820, ORUFI02G10880, ORUFI02G10930, ORUFI02G11710, ORUFI02G11860, ORUFI02G11950, ORUFI02G11960, ORUFI02G12100, ORUFI02G12340, ORUFI02G12840, ORUFI02G13370, ORUFI02G13570, ORUFI02G13580, ORUFI02G13680, ORUFI02G13980, ORUFI02G14120, ORUFI02G14430, ORUFI02G14910, ORUFI02G15460, ORUFI02G15770, ORUFI02G15980, ORUFI02G16150, ORUFI02G16400, ORUFI02G16430,
ORUFI02G18090, ORUFI02G18100, ORUFI02G18350, ORUFI02G18530, ORUFI02G19540, ORUFI02G20420, ORUFI02G20960, ORUFI02G21200, ORUFI02G21330, ORUFI02G21510, ORUFI02G21700, ORUFI02G21760, ORUFI02G22340, ORUFI02G22380, ORUFI02G23040, ORUFI02G23110, ORUFI02G23230, ORUFI02G25250, ORUFI02G25600, ORUFI02G26130, ORUFI02G26260, ORUFI02G26390, ORUFI02G27040, ORUFI02G27430, ORUFI02G27760,
ORUFI02G30000, ORUFI02G30200, ORUFI02G30820, ORUFI02G31190, ORUFI02G31260, ORUFI02G31380, ORUFI02G31440, ORUFI02G31660, ORUFI02G32070, ORUFI02G32120, ORUFI02G32340, ORUFI02G32450, ORUFI02G32480, ORUFI02G32980, ORUFI02G33970, ORUFI02G34240, ORUFI02G35030, ORUFI02G35110, ORUFI02G35350, ORUFI02G36620, ORUFI02G37080, ORUFI02G37520, ORUFI02G37760, ORUFI02G38220, ORUFI02G38240,
ORUFI02G38270, ORUFI02G38290, ORUFI02G38420, ORUFI02G38750, ORUFI02G39160, ORUFI02G39190, ORUFI02G39260, ORUFI02G39300, ORUFI02G40100, ORUFI03G00340, ORUFI03G00630, ORUFI03G01220, ORUFI03G01240, ORUFI03G01420, ORUFI03G02380, ORUFI03G02890, ORUFI03G02950, ORUFI03G03140, ORUFI03G03340, ORUFI03G03830, ORUFI03G04290, ORUFI03G04820, ORUFI03G05110, ORUFI03G05600, ORUFI03G05610,
ORUFI03G05620, ORUFI03G05660, ORUFI03G05900, ORUFI03G06000, ORUFI03G07320, ORUFI03G07600, ORUFI03G08710, ORUFI03G08790, ORUFI03G08910, ORUFI03G09060, ORUFI03G09270, ORUFI03G09680, ORUFI03G09920, ORUFI03G09950, ORUFI03G10610, ORUFI03G10720, ORUFI03G10820, ORUFI03G10830, ORUFI03G11110, ORUFI03G11120, ORUFI03G12280, ORUFI03G13110, ORUFI03G14450, ORUFI03G14480, ORUFI03G14540,
ORUFI03G15050, ORUFI03G15280, ORUFI03G15460, ORUFI03G15530, ORUFI03G17050, ORUFI03G17940, ORUFI03G18090, ORUFI03G18420, ORUFI03G19180, ORUFI03G19250, ORUFI03G19310, ORUFI03G19710, ORUFI03G19950, ORUFI03G20670, ORUFI03G22940, ORUFI03G23320, ORUFI03G23980, ORUFI03G24290, ORUFI03G24330, ORUFI03G25690, ORUFI03G27200, ORUFI03G27220, ORUFI03G27430, ORUFI03G27620, ORUFI03G27870,
ORUFI03G28240, ORUFI03G28340, ORUFI03G28640, ORUFI03G28670, ORUFI03G29750, ORUFI03G31350, ORUFI03G31620, ORUFI03G31940, ORUFI03G32110, ORUFI03G32180, ORUFI03G32370, ORUFI03G32530, ORUFI03G33010, ORUFI03G33060, ORUFI03G33180, ORUFI03G33250, ORUFI03G33410, ORUFI03G33610, ORUFI03G34410, ORUFI03G35110, ORUFI03G35610, ORUFI03G36260, ORUFI03G36530, ORUFI03G36690, ORUFI03G36940,
ORUFI03G37210, ORUFI03G37410, ORUFI03G38380, ORUFI03G38460, ORUFI03G38500, ORUFI03G38910, ORUFI03G38970, ORUFI03G39990, ORUFI03G40400, ORUFI03G40800, ORUFI03G41300, ORUFI03G41500, ORUFI03G41660, ORUFI03G41670, ORUFI03G41790, ORUFI03G41880, ORUFI03G41960, ORUFI03G42800, ORUFI03G43110, ORUFI03G43190, ORUFI03G43370, ORUFI03G43450, ORUFI04G00080, ORUFI04G00400, ORUFI04G00650,
ORUFI04G01850, ORUFI04G02130, ORUFI04G02200, ORUFI04G02250, ORUFI04G02390, ORUFI04G02830, ORUFI04G03010, ORUFI04G03160, ORUFI04G03400, ORUFI04G03600, ORUFI04G03710, ORUFI04G04400, ORUFI04G04600, ORUFI04G04680, ORUFI04G04870, ORUFI04G04890, ORUFI04G04970, ORUFI04G05470, ORUFI04G05590, ORUFI04G05800, ORUFI04G05840, ORUFI04G06260, ORUFI04G07450, ORUFI04G07480, ORUFI04G07550,
ORUFI04G07590, ORUFI04G08370, ORUFI04G09050, ORUFI04G09080, ORUFI04G09480, ORUFI04G09700, ORUFI04G10070, ORUFI04G10430, ORUFI04G10730, ORUFI04G11120, ORUFI04G11150, ORUFI04G11240, ORUFI04G12000, ORUFI04G12150, ORUFI04G12180, ORUFI04G13020, ORUFI04G13470, ORUFI04G14010, ORUFI04G14060, ORUFI04G14670, ORUFI04G14990, ORUFI04G15290, ORUFI04G16630, ORUFI04G16820, ORUFI04G17600,
ORUFI04G17620, ORUFI04G18020, ORUFI04G18130, ORUFI04G18930, ORUFI04G19020, ORUFI04G19040, ORUFI04G19640, ORUFI04G21970, ORUFI04G23000, ORUFI04G23080, ORUFI04G23270, ORUFI04G23370, ORUFI04G24040, ORUFI04G24170, ORUFI04G24220, ORUFI04G24320, ORUFI04G24690, ORUFI04G24880, ORUFI04G25470, ORUFI04G26140, ORUFI04G26620, ORUFI04G26840, ORUFI04G26850, ORUFI04G27490, ORUFI04G28200,
ORUFI04G28520, ORUFI04G28600, ORUFI04G29330, ORUFI04G30310, ORUFI04G30320, ORUFI04G30710, ORUFI04G30960, ORUFI04G31170, ORUFI04G31200, ORUFI04G31550, ORUFI04G31690, ORUFI04G32310, ORUFI04G32350, ORUFI04G32430, ORUFI04G32510, ORUFI05G00220, ORUFI05G00320, ORUFI05G01740, ORUFI05G01970, ORUFI05G02200, ORUFI05G02790, ORUFI05G04000, ORUFI05G04170, ORUFI05G04260, ORUFI05G04390,
ORUFI05G04490, ORUFI05G04550, ORUFI05G04680, ORUFI05G05080, ORUFI05G05490, ORUFI05G05580, ORUFI05G05730, ORUFI05G05830, ORUFI05G06180, ORUFI05G06400, ORUFI05G06450, ORUFI05G06550, ORUFI05G06960, ORUFI05G07280, ORUFI05G07450, ORUFI05G07470, ORUFI05G07510, ORUFI05G07860, ORUFI05G09370, ORUFI05G09610, ORUFI05G10420, ORUFI05G10760, ORUFI05G11080, ORUFI05G11420, ORUFI05G11670,
ORUFI05G11930, ORUFI05G12480, ORUFI05G12700, ORUFI05G12880, ORUFI05G13470, ORUFI05G13480, ORUFI05G14120, ORUFI05G14340, ORUFI05G14480, ORUFI05G14800, ORUFI05G15060, ORUFI05G15560, ORUFI05G15760, ORUFI05G15770, ORUFI05G16330, ORUFI05G16870, ORUFI05G17090, ORUFI05G17200, ORUFI05G18680, ORUFI05G19120, ORUFI05G19470, ORUFI05G20320, ORUFI05G22290, ORUFI05G22880, ORUFI05G23100,
ORUFI05G23390, ORUFI05G23550, ORUFI05G23560, ORUFI05G24020, ORUFI05G24110, ORUFI05G24150, ORUFI05G24330, ORUFI05G25250, ORUFI05G25260, ORUFI05G26230, ORUFI05G26390, ORUFI05G26650, ORUFI05G27010, ORUFI05G27310, ORUFI05G27470, ORUFI05G28330, ORUFI05G28520, ORUFI05G28710, ORUFI05G28800, ORUFI05G28920, ORUFI05G29100, ORUFI05G29190, ORUFI05G29230, ORUFI05G29810, ORUFI05G30010,
ORUFI06G00290, ORUFI06G00400, ORUFI06G01110, ORUFI06G01290, ORUFI06G01800, ORUFI06G02280, ORUFI06G02290, ORUFI06G02300, ORUFI06G02830, ORUFI06G03340, ORUFI06G03560, ORUFI06G03590, ORUFI06G04190, ORUFI06G04330, ORUFI06G04670, ORUFI06G05750, ORUFI06G05890, ORUFI06G06560, ORUFI06G06980, ORUFI06G08240, ORUFI06G08770, ORUFI06G08850, ORUFI06G09040, ORUFI06G09260, ORUFI06G09460,
ORUFI06G09590, ORUFI06G09980, ORUFI06G10630, ORUFI06G10640, ORUFI06G11000, ORUFI06G11270, ORUFI06G11620, ORUFI06G11650, ORUFI06G11840, ORUFI06G11960, ORUFI06G12450, ORUFI06G12720, ORUFI06G13240, ORUFI06G13330, ORUFI06G13610, ORUFI06G13630, ORUFI06G14000, ORUFI06G14570, ORUFI06G15490, ORUFI06G15750, ORUFI06G16460, ORUFI06G16670, ORUFI06G17050, ORUFI06G18260, ORUFI06G18330,
ORUFI06G18340, ORUFI06G18380, ORUFI06G18430, ORUFI06G18620, ORUFI06G19070, ORUFI06G19400, ORUFI06G19610, ORUFI06G19940, ORUFI06G20770, ORUFI06G20850, ORUFI06G21580, ORUFI06G21900, ORUFI06G21970, ORUFI06G22070, ORUFI06G22330, ORUFI06G22910, ORUFI06G23270, ORUFI06G23520, ORUFI06G23830, ORUFI06G24120, ORUFI06G24130, ORUFI06G24190, ORUFI06G24720, ORUFI06G24780, ORUFI06G24810,
ORUFI06G25060, ORUFI06G27180, ORUFI06G27880, ORUFI06G27990, ORUFI06G28010, ORUFI06G28050, ORUFI06G28060, ORUFI06G28070, ORUFI06G28390, ORUFI06G28410, ORUFI06G29000, ORUFI06G29110, ORUFI06G29160, ORUFI06G29370, ORUFI06G29550, ORUFI06G29740, ORUFI06G29860, ORUFI06G30000, ORUFI06G30050, ORUFI07G00310, ORUFI07G00580, ORUFI07G00730, ORUFI07G00860, ORUFI07G01020, ORUFI07G01700,
ORUFI07G03050, ORUFI07G03310, ORUFI07G03510, ORUFI07G04050, ORUFI07G04210, ORUFI07G04230, ORUFI07G04560, ORUFI07G04930, ORUFI07G05080, ORUFI07G05330, ORUFI07G05380, ORUFI07G05600, ORUFI07G05710, ORUFI07G05730, ORUFI07G05750, ORUFI07G05760, ORUFI07G05920, ORUFI07G06340, ORUFI07G06400, ORUFI07G06430, ORUFI07G06590, ORUFI07G06710, ORUFI07G06930, ORUFI07G07080, ORUFI07G07110,
ORUFI07G07160, ORUFI07G07170, ORUFI07G07190, ORUFI07G07380, ORUFI07G07520, ORUFI07G07990, ORUFI07G08180, ORUFI07G08240, ORUFI07G08250, ORUFI07G08270, ORUFI07G08480, ORUFI07G08630, ORUFI07G09130, ORUFI07G09170, ORUFI07G09670, ORUFI07G09690, ORUFI07G09730, ORUFI07G09940, ORUFI07G10270, ORUFI07G10280, ORUFI07G10310, ORUFI07G10350, ORUFI07G10620, ORUFI07G11110, ORUFI07G11220,
ORUFI07G11330, ORUFI07G11480, ORUFI07G11740, ORUFI07G11960, ORUFI07G12450, ORUFI07G13780, ORUFI07G14160, ORUFI07G14690, ORUFI07G14830, ORUFI07G14920, ORUFI07G15090, ORUFI07G15180, ORUFI07G15420, ORUFI07G15480, ORUFI07G15800, ORUFI07G16210, ORUFI07G16510, ORUFI07G16760, ORUFI07G17260, ORUFI07G17700, ORUFI07G17810, ORUFI07G18450, ORUFI07G18970, ORUFI07G18980, ORUFI07G19130,
ORUFI07G19910, ORUFI07G20250, ORUFI07G20400, ORUFI07G20600, ORUFI07G20860, ORUFI07G21020, ORUFI07G21060, ORUFI07G22040, ORUFI07G22140, ORUFI07G22660, ORUFI07G22700, ORUFI07G22840, ORUFI07G23410, ORUFI07G23770, ORUFI07G24120, ORUFI07G24410, ORUFI07G25530, ORUFI07G25730, ORUFI07G26250, ORUFI07G26320, ORUFI07G26350, ORUFI07G26810, ORUFI07G27640, ORUFI07G27650, ORUFI07G27940,
ORUFI07G28010, ORUFI07G28130, ORUFI07G28400, ORUFI08G00190, ORUFI08G00230, ORUFI08G00250, ORUFI08G00480, ORUFI08G00550, ORUFI08G00560, ORUFI08G00720, ORUFI08G00820, ORUFI08G00850, ORUFI08G00890, ORUFI08G01400, ORUFI08G01760, ORUFI08G01850, ORUFI08G02370, ORUFI08G02640, ORUFI08G02780, ORUFI08G02840, ORUFI08G03360, ORUFI08G03530, ORUFI08G03750, ORUFI08G03910, ORUFI08G03960,
ORUFI08G04160, ORUFI08G04170, ORUFI08G04310, ORUFI08G04450, ORUFI08G04460, ORUFI08G04640, ORUFI08G04660, ORUFI08G04930, ORUFI08G05010, ORUFI08G05360, ORUFI08G05580, ORUFI08G06190, ORUFI08G06200, ORUFI08G06390, ORUFI08G06770, ORUFI08G06860, ORUFI08G06890, ORUFI08G06960, ORUFI08G07470, ORUFI08G07590, ORUFI08G07620, ORUFI08G08200, ORUFI08G08880, ORUFI08G09310, ORUFI08G09640,
ORUFI08G10220, ORUFI08G10960, ORUFI08G11240, ORUFI08G11310, ORUFI08G11460, ORUFI08G11480, ORUFI08G11490, ORUFI08G11690, ORUFI08G12090, ORUFI08G12210, ORUFI08G12260, ORUFI08G12430, ORUFI08G12640, ORUFI08G13480, ORUFI08G13500, ORUFI08G14230, ORUFI08G14770, ORUFI08G15030, ORUFI08G15210, ORUFI08G15490, ORUFI08G15660, ORUFI08G15700, ORUFI08G15730, ORUFI08G16090, ORUFI08G16440,
ORUFI08G16500, ORUFI08G17030, ORUFI08G17240, ORUFI08G17360, ORUFI08G17660, ORUFI08G18170, ORUFI08G18460, ORUFI08G18660, ORUFI08G18690, ORUFI08G18810, ORUFI08G19150, ORUFI08G19300, ORUFI08G19440, ORUFI08G19450, ORUFI08G19620, ORUFI08G19630, ORUFI08G19710, ORUFI08G19720, ORUFI08G20010, ORUFI08G20490, ORUFI08G21380, ORUFI08G21410, ORUFI08G21430, ORUFI08G21550, ORUFI08G22410,
ORUFI08G22720, ORUFI08G22800, ORUFI08G23020, ORUFI08G23160, ORUFI08G23430, ORUFI08G23670, ORUFI08G23840, ORUFI08G24040, ORUFI08G25010, ORUFI08G25190, ORUFI08G25250, ORUFI08G26140, ORUFI08G26200, ORUFI08G26300, ORUFI08G26310, ORUFI08G26690, ORUFI09G00230, ORUFI09G00810, ORUFI09G00820, ORUFI09G01730, ORUFI09G02000, ORUFI09G02700, ORUFI09G03210, ORUFI09G03330, ORUFI09G03790,
ORUFI09G03890, ORUFI09G05030, ORUFI09G05090, ORUFI09G05410, ORUFI09G06550, ORUFI09G06740, ORUFI09G06980, ORUFI09G07070, ORUFI09G07170, ORUFI09G07230, ORUFI09G07990, ORUFI09G08330, ORUFI09G08640, ORUFI09G08660, ORUFI09G08680, ORUFI09G09100, ORUFI09G09300, ORUFI09G09780, ORUFI09G09900, ORUFI09G10220, ORUFI09G10340, ORUFI09G10690, ORUFI09G10890, ORUFI09G11560, ORUFI09G11990,
ORUFI09G12210, ORUFI09G12240, ORUFI09G12440, ORUFI09G12490, ORUFI09G12740, ORUFI09G13640, ORUFI09G13660, ORUFI09G13740, ORUFI09G14260, ORUFI09G15000, ORUFI09G15110, ORUFI09G15190, ORUFI09G16110, ORUFI09G16440, ORUFI09G17670, ORUFI09G18410, ORUFI09G18420, ORUFI09G18670, ORUFI09G18840, ORUFI09G18910, ORUFI09G19290, ORUFI09G19630, ORUFI09G19750, ORUFI09G19780, ORUFI09G20200,
ORUFI09G20700, ORUFI09G21250, ORUFI09G21790, ORUFI09G21930, ORUFI09G22060, ORUFI09G22120, ORUFI10G00070, ORUFI10G00360, ORUFI10G00580, ORUFI10G00610, ORUFI10G00990, ORUFI10G01150, ORUFI10G01170, ORUFI10G01200, ORUFI10G02130, ORUFI10G02180, ORUFI10G02480, ORUFI10G02700, ORUFI10G03080, ORUFI10G03160, ORUFI10G03440, ORUFI10G03560, ORUFI10G03870, ORUFI10G04700, ORUFI10G04970,
ORUFI10G05080, ORUFI10G05700, ORUFI10G05790, ORUFI10G05970, ORUFI10G06200, ORUFI10G06290, ORUFI10G06530, ORUFI10G07470, ORUFI10G07960, ORUFI10G08050, ORUFI10G09170, ORUFI10G09510, ORUFI10G10940, ORUFI10G11270, ORUFI10G11370, ORUFI10G11900, ORUFI10G12240, ORUFI10G12320, ORUFI10G12890, ORUFI10G13000, ORUFI10G13620, ORUFI10G14260, ORUFI10G14290, ORUFI10G14640, ORUFI10G14780,
ORUFI10G15020, ORUFI10G16020, ORUFI10G16210, ORUFI10G16600, ORUFI10G16850, ORUFI10G17690, ORUFI10G18920, ORUFI10G19010, ORUFI10G19090, ORUFI10G19200, ORUFI10G20760, ORUFI10G20830, ORUFI10G21060, ORUFI11G00160, ORUFI11G00790, ORUFI11G01210, ORUFI11G01220, ORUFI11G01490, ORUFI11G01590, ORUFI11G01860, ORUFI11G01890, ORUFI11G02380, ORUFI11G03110, ORUFI11G03450, ORUFI11G03470,
ORUFI11G03590, ORUFI11G03720, ORUFI11G03770, ORUFI11G03790, ORUFI11G04150, ORUFI11G04160, ORUFI11G04440, ORUFI11G05280, ORUFI11G05650, ORUFI11G05660, ORUFI11G05710, ORUFI11G05850, ORUFI11G05860, ORUFI11G05950, ORUFI11G06100, ORUFI11G06260, ORUFI11G06330, ORUFI11G06560, ORUFI11G06640, ORUFI11G06780, ORUFI11G07060, ORUFI11G07450, ORUFI11G07740, ORUFI11G07830, ORUFI11G08430,
ORUFI11G08620, ORUFI11G08650, ORUFI11G08850, ORUFI11G09010, ORUFI11G09130, ORUFI11G09190, ORUFI11G09530, ORUFI11G09860, ORUFI11G11050, ORUFI11G11120, ORUFI11G12510, ORUFI11G13190, ORUFI11G13410, ORUFI11G14530, ORUFI11G14650, ORUFI11G14830, ORUFI11G14880, ORUFI11G15760, ORUFI11G16200, ORUFI11G16490, ORUFI11G16780, ORUFI11G17500, ORUFI11G18020, ORUFI11G18040, ORUFI11G18520,
ORUFI11G18530, ORUFI11G19020, ORUFI11G19270, ORUFI11G19910, ORUFI11G19950, ORUFI11G20170, ORUFI11G20440, ORUFI11G20550, ORUFI11G20810, ORUFI11G21110, ORUFI11G21270, ORUFI11G21810, ORUFI11G21960, ORUFI11G21970, ORUFI11G22090, ORUFI11G22280, ORUFI11G22290, ORUFI11G22370, ORUFI11G22410, ORUFI11G22890, ORUFI11G23120, ORUFI11G23260, ORUFI11G23560, ORUFI11G23650, ORUFI11G23830,
ORUFI11G24490, ORUFI11G24500, ORUFI11G24780, ORUFI11G25070, ORUFI12G00020, ORUFI12G00100, ORUFI12G01160, ORUFI12G01180, ORUFI12G01390, ORUFI12G01710, ORUFI12G01980, ORUFI12G02130, ORUFI12G02150, ORUFI12G02700, ORUFI12G03270, ORUFI12G03630, ORUFI12G03640, ORUFI12G03690, ORUFI12G03920, ORUFI12G04680, ORUFI12G04720, ORUFI12G04820, ORUFI12G04940, ORUFI12G05140, ORUFI12G05830,
ORUFI12G05850, ORUFI12G06130, ORUFI12G06140, ORUFI12G06200, ORUFI12G06400, ORUFI12G06740, ORUFI12G07200, ORUFI12G07270, ORUFI12G07820, ORUFI12G08050, ORUFI12G08700, ORUFI12G08720, ORUFI12G09090, ORUFI12G09400, ORUFI12G09720, ORUFI12G10000, ORUFI12G10090, ORUFI12G10100, ORUFI12G10320, ORUFI12G10440, ORUFI12G10710, ORUFI12G10720, ORUFI12G11310, ORUFI12G11870, ORUFI12G12410,
ORUFI12G12640, ORUFI12G12840, ORUFI12G13050, ORUFI12G13060, ORUFI12G13090, ORUFI12G13620, ORUFI12G13780, ORUFI12G13870, ORUFI12G14450, ORUFI12G14510, ORUFI12G14520, ORUFI12G14600, ORUFI12G15330, ORUFI12G15660, ORUFI12G15670, ORUFI12G16290, ORUFI12G16600, ORUFI12G16880, ORUFI12G17270, ORUFI12G17740, ORUFI12G17790, ORUFI12G18180, ORUFI12G18250, ORUFI12G18600, ORUFI12G18690,
ORUFI12G18740, ORUFI12G20310, ORUFI12G20320, ORUFI12G20820, ORUFI12G21080, ORUFI12G21570, ORUFI12G21590, ORUFI12G21990, ORUFI12G22010

Regulon: ORUFI03G05090 targets
